# Biotin metabolism - Defluviitoga tunisiensis
KEGG pathway dtn00780
Organism: Defluviitoga tunisiensis (Prokaryotes > Bacteria > Thermotogota > Defluviitoga)
Projected from a reference pathway through KEGG orthologs, so not all of it need apply to this organism.
Class: Metabolism > Metabolism of cofactors and vitamins

Biotin (vitamin H or vitamin B7) is the essential cofactor of biotin-dependent carboxylases, such as pyruvate carboxylase and acetyl-CoA carboxylase. Mammals cannot synthesize biotin, while in bacteria, fungi, and plants it is synthesized from pimelate thioester through different pathways. In E. coli and many organisms, pimelate thioester is derived from malonyl-ACP. The pathway starts with the methylation to malonyl-ACP methyl ester, followed by the fatty acid chain elongation cycle to form pimeloyl-ACP methyl ester, which is then demethylated to form pimeloyl-ACP. Pimeloyl-ACP is converted to biotin through the final four steps in the biotin bicyclic ring assembly, which are conserved among biotin-producing organisms. In B. subtilis, biotin is derived from pimeloyl-ACP formed by oxidative cleavage of long-chain acyl-ACPs. Some bacteria synthesize biotin from pimeloyl-CoA derived from pimelate. Biotin is covalently attached to biotin-dependent carboxylase by biotin protein ligase, also known as holocarboxylase synthase in mammals, to form an active holocarboxylase. After degradation of the biotinylated carboxylase into biocytin, it is further degraded by biotinidase to release free biotin, which is recycled in holocarboxylase synthesis. Biotin is catabolized by beta-oxidation of the valeric acid side chain or oxidation of sulfur in the heterocyclic ring.

## Pimeloyl-ACP biosynthesis, BioC-BioH pathway, malonyl-ACP => pimeloyl-ACP (module M00572, partly present)
Step 1: Malonyl-[acyl-carrier protein] => Malonyl-[acp] methyl ester. Reaction R09543. No gene is listed for this step.
Step 2: Malonyl-[acp] methyl ester => 3-Ketoglutaryl-[acp] methyl ester. Malonyl-[acp] methyl ester + Malonyl-[acyl-carrier protein] <=> 3-Ketoglutaryl-[acp] methyl ester + CO2 + Acyl-carrier protein (R10115, EC 2.3.1.179). Catalysed by 3-oxoacyl-[acyl-carrier-protein] synthase II: fabF (DTL3_0523).
Step 3: 3-Ketoglutaryl-[acp] methyl ester => 3-Hydroxyglutaryl-[acp] methyl ester. 3-Ketoglutaryl-[acp] methyl ester + NADPH + H+ <=> 3-Hydroxyglutaryl-[acp] methyl ester + NADP+ (R10116, EC 1.1.1.100). Catalysed by 3-oxoacyl-[acyl-carrier protein] reductase: fabG (DTL3_0528).
Step 4: 3-Hydroxyglutaryl-[acp] methyl ester => Enoylglutaryl-[acp] methyl ester. 3-Hydroxyglutaryl-[acp] methyl ester <=> Enoylglutaryl-[acp] methyl ester + H2O (R10117, EC 4.2.1.59). Catalysed by 3-hydroxyacyl-[acyl-carrier-protein] dehydratase: fabZ (DTL3_0525).
Step 5: Enoylglutaryl-[acp] methyl ester => Glutaryl-[acp] methyl ester. Reaction R10118. No gene is listed for this step.
Step 6: Glutaryl-[acp] methyl ester => 3-Ketopimeloyl-[acp] methyl ester. Glutaryl-[acp] methyl ester + Malonyl-[acyl-carrier protein] <=> 3-Ketopimeloyl-[acp] methyl ester + CO2 + Acyl-carrier protein (R10119, EC 2.3.1.179). Catalysed by 3-oxoacyl-[acyl-carrier-protein] synthase II: fabF.
Step 7: 3-Ketopimeloyl-[acp] methyl ester => 3-Hydroxypimeloyl-[acp] methyl ester. 3-Ketopimeloyl-[acp] methyl ester + NADPH + H+ <=> 3-Hydroxypimeloyl-[acp] methyl ester + NADP+ (R10120, EC 1.1.1.100). Catalysed by 3-oxoacyl-[acyl-carrier protein] reductase: fabG.
Step 8: 3-Hydroxypimeloyl-[acp] methyl ester => Enoylpimeloyl-[acp] methyl ester. 3-Hydroxypimeloyl-[acp] methyl ester <=> Enoylpimeloyl-[acp] methyl ester + H2O (R10121, EC 4.2.1.59). Catalysed by 3-hydroxyacyl-[acyl-carrier-protein] dehydratase: fabZ.
Step 9: Enoylpimeloyl-[acp] methyl ester => Pimeloyl-[acyl-carrier protein] methyl ester. Reaction R10122. No gene is listed for this step.
Step 10: Pimeloyl-[acyl-carrier protein] methyl ester => Pimeloyl-[acyl-carrier protein]. Reaction R09725. No gene is listed for this step.

## Further reactions
  Biotin => Biotinyl-5'-AMP. ATP + Biotin <=> Diphosphate + Biotinyl-5'-AMP (R01074, EC 6.3.4.15). Catalysed by BirA family transcriptional regulator, biotin operon repressor / biotin---[acetyl-CoA-carboxylase] ligase: DTL3_1636.
  Biotinyl-5'-AMP => Holo-[carboxylase]. Biotinyl-5'-AMP + Apo-[carboxylase] <=> AMP + Holo-[carboxylase] (R05145, EC 6.3.4.15). Catalysed by BirA family transcriptional regulator, biotin operon repressor / biotin---[acetyl-CoA-carboxylase] ligase: DTL3_1636.
